Organism: Mucilaginibacter yixingensis. Proteins placed by automatic annotation (unreviewed entries).

Sub-pathway: N(2)-acetyl-L-ornithine from L-glutamate
Step 2 of 4: acetylglutamate kinase (EC 2.7.2.8). Genes: argB (C8P68_104360, A0A2T5J9Z0)
  N-acetyl-L-glutamate + ATP = N-acetyl-L-glutamyl 5-phosphate + ADP [RHEA:14629]
Step 3 of 4: N-acetyl-gamma-glutamyl-phosphate reductase (EC 1.2.1.38). Genes: argC (C8P68_101267, A0A2T5JF30)
  N-acetyl-L-glutamate 5-semialdehyde + phosphate + NADP(+) = N-acetyl-L-glutamyl 5-phosphate + NADPH + H(+) [RHEA:21588]

Sub-pathway: carbamoyl phosphate from bicarbonate
Step 1 of 1: carbamoyl-phosphate synthase (glutamine-hydrolyzing) (EC 6.3.5.5). Genes: carA (C8P68_102206, A0A2T5JCI8)
  hydrogencarbonate + L-glutamine + 2 ATP + H2O = carbamoyl phosphate + L-glutamate + 2 ADP + phosphate + 2 H(+) [RHEA:18633]
  L-glutamine + H2O = L-glutamate + NH4(+) [RHEA:15889]

Sub-pathway: L-arginine from L-ornithine and carbamoyl phosphate
Step 3 of 3: argininosuccinate lyase (EC 4.3.2.1). Genes: C8P68_107219 (A0A2T5J6J3)
  2-(N(omega)-L-arginino)succinate = fumarate + L-arginine [RHEA:24020]

Not placed at a step:
Member: N-succinylornithine carbamoyltransferase (EC 2.1.3.11). Genes: argF' (C8P68_101269, A0A2T5JF44)
  N(2)-succinyl-L-ornithine + carbamoyl phosphate = N(2)-succinyl-L-citrulline + phosphate + H(+) [RHEA:25884]
Other members. Genes: C8P68_101265 (A0A2T5JF49)

Pathway: L-arginine biosynthesis (amino-acid biosynthesis) in Mucilaginibacter yixingensis.
